Pathway: Polyketide sugar unit biosynthesis - Elizabethkingia miricola
KEGG pathway elb00523
Organism: Elizabethkingia miricola (Prokaryotes > Bacteria > Bacteroidota > Elizabethkingia)
Derived from the reference map by orthology, which does not show that the pathway is active here.
Class: Metabolism > Metabolism of terpenoids and polyketides

## dTDP-L-Rha biosynthesis, Glc-1P => dTDP-L-Rha (module M00793, complete in this genome)
(1) D-Glucose 1-phosphate => dTDP-glucose. dTTP + D-Glucose 1-phosphate <=> Diphosphate + dTDP-glucose (R02328, EC 2.7.7.24). Catalysed by glucose-1-phosphate thymidylyltransferase: rmlA (VO54_03352).
(2) dTDP-glucose => dTDP-4-oxo-6-deoxy-D-glucose. dTDP-glucose <=> dTDP-4-oxo-6-deoxy-D-glucose + H2O (R06513, EC 4.2.1.46). Catalysed by dTDP-glucose 4,6-dehydratase: rfbB (VO54_03351).
(3) dTDP-4-oxo-6-deoxy-D-glucose <=> dTDP-4-dehydro-beta-L-rhamnose (R06514, EC 5.1.3.13). Catalysed by dTDP-4-dehydrorhamnose 3,5-epimerase: rfbC (VO54_03350).
(4) dTDP-4-dehydro-beta-L-rhamnose => dTDP-L-rhamnose. dTDP-L-rhamnose + NADP+ <=> dTDP-4-dehydro-beta-L-rhamnose + NADPH + H+ (R02777, EC 1.1.1.133). Catalysed by dTDP-4-dehydrorhamnose reductase: rmlD_1 (VO54_02403), rmlD_2 (VO54_02735).

## Compounds on the reference map, across all species
D-Glucose 1-phosphate; dTDP-4-dehydro-beta-L-rhamnose; dTDP-glucose; dTDP-6-deoxy-beta-L-talose; dTDP-L-rhamnose; dTDP-4-amino-4,6-dideoxy-D-glucose; dTDP-D-glucuronate; dTDP-3,4-dioxo-2,6-dideoxy-D-glucose; dTDP-D-fucose; dTDP-4-dimethylamino-4,6-dideoxy-5-C-methyl-D-allose; dTDP-4-oxo-5-C-methyl-L-rhamnose; dTDP-4-amino-4,6-dideoxy-5-C-methyl-D-allose; dTDP-4-oxo-6-deoxy-D-glucose; dTDP-3-oxo-6-deoxy-D-glucose; dTDP-3-oxo-4,6-dideoxy-D-glucose; dTDP-3-amino-3,4,6-trideoxy-D-glucose; dTDP-D-desosamine; dTDP-6-deoxy-D-allose; dTDP-3-methyl-4-oxo-2,6-dideoxy-L-allose; dTDP-L-mycarose; Maltol; dTDP-L-megosamine; dTDP-L-olivose; dTDP-L-oleandrose; dTDP-4-oxo-2,6-dideoxy-D-glucose; dTDP-3-amino-3,6-dideoxy-D-glucose; dTDP-4-oxo-6-deoxy-D-allose; dTDP-4-oxo-2,6-dideoxy-L-mannose; dTDP-4-oxo-2,6-dideoxy-D-allose; dTDP-D-mycaminose; dTDP-3-amino-2,3,6-trideoxy-4-keto-D-glucose; dTDP-5-dimethyl-L-lyxose; dTDP-3-oxo-2,6-dideoxy-D-glucose; dTDP-2,6-dideoxy-D-kanosamine; dTDP-D-angolosamine; dTDP-4-oxo-2,3,6-trideoxy-D-glucose; dTDP-4-amino-2,3,4,6-tetradeoxy-D-glucose; dTDP-D-forosamine; dTDP-3-methyl-4-oxo-2,6-dideoxy-D-glucose; dTDP-3-amino-3,6-dideoxy-alpha-D-galactopyranose; dTDP-3-dimethylamino-3,6-dideoxy-alpha-D-galactopyranose; dTDP-3-dehydro-6-deoxy-alpha-D-galactopyranose; dTDP-3-acetamido-3,6-dideoxy-alpha-D-galactopyranose; dTDP-alpha-D-fucofuranose; dTDP-3-O-methyl-4-oxo-2,6-dideoxy-L-mannose; dTDP-3-N,N-dimethylamino-2,3,6-trideoxy-4-keto-D-glucose; dTDP-3-N,N-dimethylamino-4-oxo-2,3,6-trideoxy-L-allose; dTDP-4-hydroxyamino-4,6-dideoxy-alpha-D-glucose; dTDP-4-deoxy-4-thio-alpha-D-digitoxose; dTDP-3-O-methyl-beta-L-rhamnose; dTDP-4-oxo-alpha-D-xylose; dTDP-4-oxo-2-deoxy-alpha-D-pentos-2-ene; dTDP-4-oxo-2-deoxy-beta-L-xylose; dTDP-4-amino-2,4-dideoxy-beta-L-xylose; dTDP-4-methylamino-2,4-dideoxy-beta-L-xylose; dTDP-4-ethylamino-3-O-methyl-2,4-dideoxy-L-threo-pentopyranose; dTDP-3-methyl-4-oxo-alpha-D-ribopyranose; dTDP-madurosamine

## Modules complete in this genome
dTDP-L-Rha biosynthesis, Glc-1P => dTDP-L-Rha (M00793)

## Related pathways
Novobiocin biosynthesis; Amino sugar and nucleotide sugar metabolism; Streptomycin biosynthesis
